Redox homeostasis > glutathione-based redox regulation > glutathione degradation > gamma-glutamyl cyclotransferase
Lolium perenne, MapMan bin assignment (PLAZA 5.0)

Identifier: 10.3.2.1
Parent bin: Redox homeostasis > glutathione-based redox regulation > glutathione degradation

Genes assigned to this bin (1):
- V3.Lp_chr2_0G22134
